Pyridoxal 5'-phosphate biosynthesis in Arthrobacter echini

Class: Cofactor biosynthesis. Proteins placed by automatic annotation (unreviewed entries).

Member: pyridoxal 5'-phosphate synthase (glutamine hydrolyzing) (EC 4.3.3.6). Genes: pdxS (E8P82_04885, A0A4S5E789), pdxS (FQ377_10135, A0A5D0XQP2)
  aldehydo-D-ribose 5-phosphate + D-glyceraldehyde 3-phosphate + L-glutamine = pyridoxal 5'-phosphate + L-glutamate + phosphate + 3 H2O + H(+) [RHEA:31507]
Member: pyridoxal 5'-phosphate synthase (glutamine hydrolyzing) (EC 4.3.3.6); glutaminase (EC 3.5.1.2). Genes: pdxT (E8P82_04865, A0A4S5E7A8), pdxT (FQ377_10165, A0A5D0XPX3)
  aldehydo-D-ribose 5-phosphate + D-glyceraldehyde 3-phosphate + L-glutamine = pyridoxal 5'-phosphate + L-glutamate + phosphate + 3 H2O + H(+) [RHEA:31507]
  L-glutamine + H2O = L-glutamate + NH4(+) [RHEA:15889]
